# Cell wall organisation > hemicellulose > xyloglucan > biosynthesis > 1,2-beta-galactosyltransferase (MUR3)

Organism: Triticum turgidum
Source: MapMan bin assignment (PLAZA 5.0)

Genes assigned to this bin (2):
- TRITD4Bv1G178330
- TRITD4Av1G228050

Identifier: 21.2.1.1.3
Parent bin: Cell wall organisation > hemicellulose > xyloglucan > biosynthesis
